# Cationic antimicrobial peptide (CAMP) resistance - Mannheimia pernigra 17CN0883
KEGG pathway mpeg01503
Organism: Mannheimia pernigra 17CN0883 (Prokaryotes > Bacteria > other Gammaproteobacteria > Mannheimia)
Genes are placed on KEGG's reference pathway by orthology. The organism may not use every step.
Class: Human Diseases > Drug resistance: antimicrobial

Cationic antimicrobial peptides (CAMPs) play an important role in host defense against microbial infection and are key components of the innate immune response. These are found among all classes of life ranging from prokaryotes to humans. In addition to the natural peptides, thousands of synthetic variants have been produced. CAMPs weaken the integrity of the bacterial inner and outer membranes and subsequently kill bacterial cells. On the other hand, bacteria have developed a number of mechanisms against CAMPs. These resistance mechanisms include decreased affinity to CAMPs by substitution of anionic cell surface constituents with cationic molecules; biosynthesis and crosslinking of cell envelope components; external trapping mechanisms that bind or neutralize the CAMPs by direct secretion of proteins, or the release of CAMPs binding molecules from the host cell surface; membrane efflux pumps; and production of peptidases.

Interactions and regulation (reference wiring, genes placed by orthology)
- HV560_07355 [sapA] binds HV560_07360 [sapB].
- cpxA activates HV560_08040 [cpxR].
- HV560_08040 [cpxR] induces expression of HV560_05985 [amiABC] and HV560_03580 [dsbA].
- HV560_07370 [sapD] binds HV560_07360 [sapB].
- HV560_05570 [sapF] binds HV560_07365 [sapC].
- HV560_07005 [acrA] binds HV560_07010 [acrB].
- lpxA activates KDO2-lipid A.

Genes
- HV560_06495: phosphoethanolamine--lipid A transferase [K03760; EC 2.7.8.43]
- HV560_07355: ABC transporter substrate-binding protein [K19226]
- HV560_07360: ABC transporter permease subunit [K19227]
- HV560_07365: ABC transporter permease subunit [K19228]
- HV560_07370: ATP-binding cassette domain-containing protein [K19229]
- HV560_05570: ATP-binding cassette domain-containing protein [K19230]
- cpxA (HV560_08045): envelope stress sensor histidine kinase CpxA [K07640; EC 2.7.13.3]
- HV560_08040: response regulator [K07662]
- HV560_05985: N-acetylmuramoyl-L-alanine amidase [K01448; EC 3.5.1.28]
- HV560_03580: DsbA family protein [K03673; EC 1.8.4.15]
- HV560_07005: efflux RND transporter periplasmic adaptor subunit [K03585]
- HV560_07010: efflux RND transporter permease subunit [K18138]
- lpxA (HV560_06740): acyl-ACP--UDP-N-acetylglucosamine O-acyltransferase [K00677; EC 2.3.1.129]
